Citric Acid Cycle in Cellulomonas fimi ATCC 484
Subsystem of EMBL GEMs Cellulomonas fimi ATCC 484, a genome-scale metabolic model of Cellulomonas fimi ATCC 484. It holds 14 reactions and 21 genes.
The model file names no subsystems; reactions are grouped by the subsystem or pathway that their identifiers have in BiGG, VMH, KEGG or MetaCyc, so a group may be only a fragment of its pathway.

1. Oxoglutarate dehydrogenase (dihydrolipoamide S-succinyltransferase), EC 2.3.1.61
   CoA + S Succinyldihydrolipoamide -> Succinyl-CoA + Dihydrolipoamide  (cytosol)
   Genes: WP_013769429.1 or WP_013771365.1

2. Succinyl-CoA synthetase (ADP-forming), EC 6.2.1.5
   ATP + CoA + Succinate <-> ADP + Phosphate + Succinyl-CoA  (cytosol)
   Genes: WP_013770274.1 and WP_013770275.1

3. Fumarate reductase, EC 1.3.99.1
   2-Demethylmenaquinol 8 + Fumarate -> 2-Demethylmenaquinone 8 + Succinate  (cytosol)
   Genes: WP_013772016.1 and WP_013772017.1 and WP_013772018.1 and WP_013772019.1

4. Fumarase, EC 4.2.1.2
   Fumarate + H2O <-> L-Malate  (cytosol)
   Genes: WP_013772079.1

5. Malate dehydrogenase, EC 1.1.1.37
   L-Malate + NAD+ <-> H+ + NADH + Oxaloacetate  (cytosol)
   Genes: WP_013770284.1 or WP_013770745.1 or WP_049791418.1

6. Citrate synthase, EC 2.3.3.3
   Acetyl-CoA + H2O + Oxaloacetate -> Citrate + CoA + H+  (cytosol)
   Genes: WP_013771703.1 or WP_013772040.1

7. Aconitase, EC 4.2.1.3
   Citrate <-> Isocitrate  (cytosol)
   Genes: WP_013771293.1

8. Isocitrate dehydrogenase (NADP), EC 1.1.1.42
   Isocitrate + NADP+ <-> 2-Oxoglutarate + CO2 + NADPH  (cytosol)
   Genes: WP_013770283.1

9. 2 oxoglutarate decarboxylase, EC 4.1.1.71
   2-Oxoglutarate + H+ -> CO2 + Succinic semialdehyde  (cytosol)
   Genes: WP_083835732.1

10. Citrate lyase, EC 4.1.3.6
   Citrate -> Acetate + Oxaloacetate  (cytosol)
   Genes: WP_013771706.1

11. Malate dehydrogenase (ubiquinone 8 as acceptor)
   L-Malate + Ubiquinone-8 -> Oxaloacetate + Ubiquinol-8  (cytosol)
   Genes: WP_013771068.1

12. Malate dehydrogenase (menaquinone 8 as acceptor)
   L-Malate + Menaquinone 8 -> Menaquinol 8 + Oxaloacetate  (cytosol)
   Genes: WP_013771068.1

13. Fumarate reductase
   Fumarate + Menaquinol 8 -> Menaquinone 8 + Succinate  (cytosol)
   Genes: WP_013772016.1 and WP_013772017.1 and WP_013772018.1 and WP_013772019.1

14. Succinate dehydrogenase, EC 1.3.5.1
   FADH2 + Fumarate -> FAD + Succinate  (cytosol)
   Genes: WP_013772438.1 or WP_083835683.1 or (WP_013772016.1 and WP_013772017.1 and WP_013772018.1 and WP_013772019.1)

Genes: WP_013771293.1, WP_013769429.1, WP_013771365.1, WP_013771706.1, WP_013771703.1, WP_013772040.1, WP_013772016.1, WP_013772017.1, WP_013772018.1, WP_013772019.1, WP_013772079.1, WP_013770283.1, WP_013770284.1, WP_013770745.1, WP_049791418.1, WP_013771068.1, WP_083835732.1, WP_013772438.1, WP_083835683.1, WP_013770274.1, WP_013770275.1